Organism: Pseudooceanicola albus. Proteins placed by automatic annotation (unreviewed entries).

Sub-pathway: CO(2) and NH(3) from urea (urease route)
Step 1 of 1: urease (EC 3.5.1.5). Genes: ureA (GR170_14250, A0A6L7G4G2), ureC (GR170_14265, A0A6L7G651), ureB (GR170_14255, A0A6L7G6I6)
  urea + 2 H2O + H(+) = hydrogencarbonate + 2 NH4(+) [RHEA:20557]

Pathway: urea degradation (nitrogen metabolism) in Pseudooceanicola albus.
